Organism: Streptomyces boncukensis. Proteins placed by automatic annotation (unreviewed entries).

Sub-pathway: (S)-tetrahydrodipicolinate from L-aspartate
Step 1 of 4: aspartate kinase (EC 2.7.2.4). Genes: G5C65_23295 (A0A6G4X1V3)
  L-aspartate + ATP = 4-phospho-L-aspartate + ADP [RHEA:23776]
Step 2 of 4: aspartate-semialdehyde dehydrogenase (EC 1.2.1.11). Genes: asd (G5C65_07445, A0A6G4WSV2)
  L-aspartate 4-semialdehyde + phosphate + NADP(+) = 4-phospho-L-aspartate + NADPH + H(+) [RHEA:24284]
Step 3 of 4: 4-hydroxy-tetrahydrodipicolinate synthase (EC 4.3.3.7). Genes: dapA (G5C65_14550, A0A6G4WXG8)
  L-aspartate 4-semialdehyde + pyruvate = (2S,4S)-4-hydroxy-2,3,4,5-tetrahydrodipicolinate + H2O + H(+) [RHEA:34171]
Step 4 of 4: 4-hydroxy-tetrahydrodipicolinate reductase (EC 1.17.1.8). Genes: dapB (G5C65_14525, A0A6G4WWQ9)
  (S)-2,3,4,5-tetrahydrodipicolinate + NADP(+) + H2O = (2S,4S)-4-hydroxy-2,3,4,5-tetrahydrodipicolinate + NADPH + H(+) [RHEA:35331]
  (S)-2,3,4,5-tetrahydrodipicolinate + NAD(+) + H2O = (2S,4S)-4-hydroxy-2,3,4,5-tetrahydrodipicolinate + NADH + H(+) [RHEA:35323]

Sub-pathway: LL-2,6-diaminopimelate from (S)-tetrahydrodipicolinate (succinylase route)
Step 1 of 3: 2,3,4,5-tetrahydropyridine-2,6-dicarboxylate N-succinyltransferase (EC 2.3.1.117). Genes: dapD (G5C65_08885, A0A6G4WT68)
  (S)-2,3,4,5-tetrahydrodipicolinate + succinyl-CoA + H2O = (S)-2-succinylamino-6-oxoheptanedioate + CoA [RHEA:17325]
Step 3 of 3: succinyl-diaminopimelate desuccinylase (EC 3.5.1.18). Genes: G5C65_31910 (A0A6G4X7N9)
  N-succinyl-(2S,6S)-2,6-diaminopimelate + H2O = (2S,6S)-2,6-diaminopimelate + succinate [RHEA:22608]

Sub-pathway: DL-2,6-diaminopimelate from LL-2,6-diaminopimelate
Step 1 of 1: diaminopimelate epimerase (EC 5.1.1.7). Genes: dapF (G5C65_14465, A0A6G4WW76)
  (2S,6S)-2,6-diaminopimelate = meso-2,6-diaminopimelate [RHEA:15393]

Sub-pathway: L-lysine from DL-2,6-diaminopimelate
Step 1 of 1: diaminopimelate decarboxylase (EC 4.1.1.20). Genes: lysA (G5C65_29455, A0A6G4X6C9)
  meso-2,6-diaminopimelate + H(+) = L-lysine + CO2 [RHEA:15101]

Pathway: L-lysine biosynthesis via DAP pathway (amino-acid biosynthesis) in Streptomyces boncukensis.
